Protein biosynthesis > mRNA quality control > Exon Junction complex (EJC) > peripheral components > component SRm160
Ananas comosus, MapMan bin assignment (PLAZA 5.0)

Identifier: 17.3.1.2.2
Parent bin: Protein biosynthesis > mRNA quality control > Exon Junction complex (EJC) > peripheral components

Genes assigned to this bin (1):
- Aco001427
